Pathway: EGFR tyrosine kinase inhibitor resistance - Desmodus rotundus (common vampire bat)
KEGG pathway dro01521
Organism: Desmodus rotundus (common vampire bat) (Eukaryotes > Animals > Mammals > Chiroptera)
Projected from a reference pathway through KEGG orthologs, so not all of it need apply to this organism.
Class: Human Diseases > Drug resistance: antineoplastic

EGFR is a tyrosine kinase that participates in the regulation of cellular homeostasis. EGFR also serves as a stimulus for cancer growth. EGFR gene mutations and protein overexpression, both of which activate down- stream pathways, are associated with cancers, especially lung cancer. Several tyrosine kinase inhibitor (TKI) therapies against EGFR are currently administered and are initially effective in cancer patients who have EGFR mutations or aberrant activation of EGFR. However, the development of TKI resistance is common and results in the recurrence of tumors. Studies over the last decade have identified mechanisms that drive resistance to EGFR TKI treatment. Most outstanding mechanisms are: the secondary EGFR mutation (T790M), activation of alternative pathways (c-Met, HGF, AXL), aberrance of the downstream pathways (K-RAS mutations, loss of PTEN), impairment of the EGFR-TKIs-mediated apoptosis pathway (BCL2-like 11/BIM deletion polymorphism), histologic transformation, etc.

[Interactions and regulation (reference wiring, genes placed by orthology)]
* EGF activates EGFR, the complex of ERBB2 + EGFR and the complex of EGFR + ERBB3.
* The complex of ERBB2 + EGFR activates JAK1/JAK2, SRC, GAB1, PLCG1/PLCG2 and SHC1 group (SHC1, SHC2, SHC3, SHC4).
* SRC activates STAT3 by phosphorylation.
* JAK1/JAK2 activates STAT3 by phosphorylation.
* STAT3 binds STAT3.
* GAB1 activates PIK3CD group (PIK3CD, PIK3CA, PIK3CB, PIK3R2, PIK3R3, PIK3R1).
* PIK3CD group activates Phosphatidylinositol-3,4,5-trisphosphate.
* Phosphatidylinositol-3,4,5-trisphosphate activates AKT1/AKT3/AKT2.
* AKT1/AKT3/AKT2 activates MTOR by phosphorylation.
* AKT1/AKT3/AKT2 inhibits BAD, GSK3B and FOXO3 by phosphorylation.
* FOXO3 induces expression of BCL2L11.
* MTOR activates RPS6KB1/RPS6KB2 by phosphorylation.
* MTOR inhibits EIF4EBP1 by phosphorylation.
* RPS6KB1/RPS6KB2 activates RPS6.
* EIF4EBP1 inhibits EIF4E2 group (EIF4E2, EIF4E, EIF4E1B, 112310287 [EIF4E]).
* SHC1 group activates GRB2.
* GRB2 activates SOS1/SOS2.
* SOS1/SOS2 activates HRAS group (HRAS, KRAS, NRAS, 112304041 [KRAS]).
* HRAS group activates BRAF/RAF1/ARAF.
* BRAF/RAF1/ARAF activates MAP2K1/MAP2K2 by phosphorylation.
* MAP2K1/MAP2K2 activates MAPK1/MAPK3 by phosphorylation.
* MAPK1/MAPK3 inhibits BCL2L11 by phosphorylation.
* BCL2L11 activates BAX.
* BCL2L11 inhibits BCL2L1 and BCL2.
* BCL2L1 inhibits BAX.
* BCL2 inhibits BAX.
* PLCG1/PLCG2 activates Diacylglycerol.
* Diacylglycerol activates PRKCA/PRKCB/PRKCG.
* PRKCA/PRKCB/PRKCG indirectly activates BRAF/RAF1/ARAF.
* EGFR activates JAK1/JAK2, SRC, GAB1, PLCG1/PLCG2 and SHC1 group.
* The complex of EGFR + ERBB3 activates JAK1/JAK2, SRC, GAB1, PLCG1/PLCG2 and SHC1 group.
* TGFA activates EGFR, the complex of ERBB2 + EGFR and the complex of EGFR + ERBB3.
* Gefitinib (JP19/USAN/INN) inhibits EGFR (this link is lost in the disease state).
* Erlotinib (INN) inhibits EGFR (this link is lost in the disease state).
* NRG1/NRG2 activates the complex of EGFR + ERBB3 and the complex of ERBB3 + ERBB2.
* The complex of ERBB3 + ERBB2 activates JAK1/JAK2, SRC, GAB1, PLCG1/PLCG2 and SHC1 group.
* PTEN inhibits Phosphatidylinositol-3,4,5-trisphosphate (this link is lost in the disease state).
* HGF activates the complex of MET + ERBB3 and MET.
* MET activates ERBB3 by phosphorylation.
* MET activates JAK1/JAK2, SRC, GAB1, PLCG1/PLCG2 and SHC1 group.
* The complex of MET + ERBB3 activates JAK1/JAK2, SRC, GAB1, PLCG1/PLCG2 and SHC1 group.
* IGF1 activates IGF1R.
* IGF1R activates JAK1/JAK2, SRC, GAB1, PLCG1/PLCG2 and SHC1 group.
* VEGFA activates KDR.
* KDR activates JAK1/JAK2, SRC, GAB1, PLCG1/PLCG2 and SHC1 group.
* PDGFA group (PDGFA, PDGFB, PDGFC, PDGFD) activates PDGFRA/PDGFRB.
* PDGFRA/PDGFRB activates JAK1/JAK2, SRC, GAB1, PLCG1/PLCG2 and SHC1 group.
* NF1 inhibits HRAS group (this link is lost in the disease state).
* FGF2 activates FGFR2.
* FGFR2 activates JAK1/JAK2, SRC, GAB1, PLCG1/PLCG2 and SHC1 group.
* GAS6 activates AXL.
* AXL activates JAK1/JAK2, SRC, GAB1, PLCG1/PLCG2 and SHC1 group.
* IL6 activates IL6R.
* IL6R activates JAK1/JAK2, SRC, GAB1, PLCG1/PLCG2 and SHC1 group.

[Genes]
* PIK3CD (112299448): phosphatidylinositol 4,5-bisphosphate 3-kinase catalytic subunit delta isoform [K00922; EC 2.7.1.153]
* PIK3CA (112307667): phosphatidylinositol 4,5-bisphosphate 3-kinase catalytic subunit alpha isoform [K00922; EC 2.7.1.153]
* PIK3CB (112310002): phosphatidylinositol 4,5-bisphosphate 3-kinase catalytic subunit beta isoform isoform X1 [K00922; EC 2.7.1.153]
* PTEN (112307354): phosphatidylinositol 3,4,5-trisphosphate 3-phosphatase and dual-specificity protein phosphatase PTEN [K01110; EC 3.1.3.16, 3.1.3.48, 3.1.3.67]
* PLCG1 (112303845): 1-phosphatidylinositol 4,5-bisphosphate phosphodiesterase gamma-1 isoform X1 [K01116; EC 3.1.4.11]
* BAD (112317275): bcl2-associated agonist of cell death [K02158]
* BAX (112310132): apoptosis regulator BAX [K02159]
* BCL2 (112322759): LOW QUALITY PROTEIN: apoptosis regulator Bcl-2 [K02161]
* PIK3R2 (112305224): phosphatidylinositol 3-kinase regulatory subunit beta [K02649]
* PIK3R3 (112314466): phosphoinositide-3-kinase regulatory subunit alpha/beta/delta [K02649]
* PIK3R1 (112321016): phosphatidylinositol 3-kinase regulatory subunit alpha isoform X1 [K02649]
* PRKCA (112316515): protein kinase C alpha type [K02677; EC 2.7.11.13]
* HRAS (112317099): GTPase HRas isoform X1 [K02833]
* RPS6 (112302900): 40S ribosomal protein S6 [K02991]
* GSK3B (112320540): glycogen synthase kinase-3 beta isoform X1 [K03083; EC 2.7.11.26]
* SOS1 (112297971): son of sevenless homolog 1 isoform X1 [K03099]
* SOS2 (112310995): son of sevenless homolog 2 [K03099]
* EIF4E2 (112307725): eukaryotic translation initiation factor 4E type 2 isoform X1 [K03259]
* 112310287: translation initiation factor 4E [K03259]
* EIF4E (112317824): LOW QUALITY PROTEIN: eukaryotic translation initiation factor 4E [K03259]
* EIF4E1B (112320352): eukaryotic translation initiation factor 4E type 1B [K03259]
* EGF (112296254): pro-epidermal growth factor isoform X1 [K04357]
* PDGFA (112319719): platelet-derived growth factor subunit A isoform X1 [K04359]
* EGFR (112306912): epidermal growth factor receptor [K04361; EC 2.7.10.1]
* PDGFRA (112316918): platelet-derived growth factor receptor alpha [K04363; EC 2.7.10.1]
* GRB2 (112298645): growth factor receptor-bound protein 2 [K04364]
* BRAF (112299790): serine/threonine-protein kinase B-raf [K04365; EC 2.7.11.1]
* RAF1 (112301126): RAF proto-oncogene serine/threonine-protein kinase isoform X1 [K04366; EC 2.7.11.1]
* MAP2K1 (112311345): dual specificity mitogen-activated protein kinase kinase 1 [K04368; EC 2.7.12.2]
* MAP2K2 (112312483): dual specificity mitogen-activated protein kinase kinase 2 [K04369; EC 2.7.12.2]
* MAPK1 (112301746): mitogen-activated protein kinase 1 [K04371; EC 2.7.11.24]
* MAPK3 (112304801): mitogen-activated protein kinase 3 [K04371; EC 2.7.11.24]
* JAK2 (112299737): tyrosine-protein kinase JAK2 [K04447; EC 2.7.10.2]
* AKT1 (112311458): RAC-alpha serine/threonine-protein kinase isoform X1 [K04456; EC 2.7.11.1]
* AKT3 (112318919): RAC-gamma serine/threonine-protein kinase [K04456; EC 2.7.11.1]
* AKT2 (112320130): RAC-beta serine/threonine-protein kinase [K04456; EC 2.7.11.1]
* BCL2L1 (112304196): bcl-2-like protein 1 [K04570]
* RPS6KB1 (112316527): ribosomal protein S6 kinase beta-1 isoform X1 [K04688; EC 2.7.11.1]
* RPS6KB2 (112317229): ribosomal protein S6 kinase beta-2 [K04688; EC 2.7.11.1]
* STAT3 (112298562): signal transducer and activator of transcription 3 isoform X1 [K04692]
* IL6R (112315493): interleukin-6 receptor subunit alpha [K05055]
* ERBB2 (112316215): receptor tyrosine-protein kinase erbB-2 [K05083; EC 2.7.10.1]
* ERBB3 (112319025): receptor tyrosine-protein kinase erbB-3 [K05084; EC 2.7.10.1]
* IGF1R (112306076): insulin-like growth factor 1 receptor isoform X1 [K05087; EC 2.7.10.1]
* PDGFRB (112319577): platelet-derived growth factor receptor beta [K05089; EC 2.7.10.1]
* FGFR2 (112300272): fibroblast growth factor receptor 2 isoform X1 [K05093; EC 2.7.10.1]
* KDR (112316796): vascular endothelial growth factor receptor 2 [K05098; EC 2.7.10.1]
* MET (112300421): hepatocyte growth factor receptor [K05099; EC 2.7.10.1]
* AXL (112320176): tyrosine-protein kinase receptor UFO isoform X1 [K05115; EC 2.7.10.1]
* IL6 (112306851): interleukin-6 [K05405]
* VEGFA (112302143): vascular endothelial growth factor A isoform X1 [K05448]
* PDGFC (112312671): platelet-derived growth factor C [K05450]
* PDGFD (112314347): platelet-derived growth factor D isoform X1 [K05450]
* NRG1 (112306655): neuregulin 1 [K05455]
* NRG2 (112318032): neuregulin 2 [K05456]
* IGF1 (112321846): insulin-like growth factor I isoform X1 [K05459]
* HGF (112301961): hepatocyte growth factor isoform X1 [K05460]
* GAS6 (112321449): growth arrest-specific 6 [K05464]
* SRC (112303920): proto-oncogene tyrosine-protein kinase Src [K05704; EC 2.7.10.2]
* PLCG2 (112300725): 1-phosphatidylinositol 4,5-bisphosphate phosphodiesterase gamma-2 [K05859; EC 3.1.4.11]
* SHC1 (112316734): LOW QUALITY PROTEIN: SHC-transforming protein 1 [K06279]
* MTOR (112299108): serine/threonine-protein kinase mTOR isoform X1 [K07203; EC 2.7.11.1]
* EIF4EBP1 (112306701): eukaryotic translation initiation factor 4E-binding protein 1 [K07205]
* 112304041: GTPase KRas [K07827]
* KRAS (112318275): LOW QUALITY PROTEIN: GTPase KRas [K07827]
* NRAS (112313707): GTPase NRas [K07828]
* NF1 (112308507): neurofibromin isoform X1 [K08052]
* TGFA (112303034): protransforming growth factor alpha [K08774]
* ARAF (112322484): serine/threonine-protein kinase A-Raf [K08845; EC 2.7.11.1]
* FOXO3 (112296999): forkhead box protein O3 [K09408]
* GAB1 (112312362): GRB2-associated-binding protein 1 [K09593]
* JAK1 (112309187): tyrosine-protein kinase JAK1 [K11217; EC 2.7.10.2]
* BCL2L11 (112319403): bcl-2-like protein 11 isoform X1 [K16341]
* PDGFB (112321825): platelet-derived growth factor subunit B [K17386]
* SHC2 (112312297): SHC-transforming protein 2 [K17447]
* SHC3 (112307260): SHC-transforming protein 3 [K17448]
* SHC4 (112311774): SHC-transforming protein 4 [K17449]
* FGF2 (112312217): fibroblast growth factor 2 [K18497]
* PRKCB (112304830): protein kinase C beta type [K19662; EC 2.7.11.13]
* PRKCG (112321262): protein kinase C gamma type [K19663; EC 2.7.11.13]
